Polypeptide chain elongation in Lepisosteus oculatus

Class: Protein biosynthesis. Proteins placed by automatic annotation (unreviewed entries).

Member: protein-synthesizing GTPase (EC 3.6.5.3). Genes: GFM1 (W5M803)
  GTP + H2O = GDP + phosphate + H(+) [RHEA:19669]
